L-methionine biosynthesis via de novo pathway in Clostridium acetireducens DSM 10703

Class: Amino-acid biosynthesis. Proteins placed by automatic annotation (unreviewed entries).

Sub-pathway: L-homoserine from L-aspartate
Step 1 of 3: aspartate kinase (EC 2.7.2.4). Genes: lysC_2 (CLOACE_02730, A0A1E8F1Q7), lysC_1 (CLOACE_00860, A0A1E8F310)
  L-aspartate + ATP = 4-phospho-L-aspartate + ADP [RHEA:23776]
Step 2 of 3: aspartate-semialdehyde dehydrogenase (EC 1.2.1.11). Genes: asd2 (CLOACE_12690, A0A1E8EZI8)
  L-aspartate 4-semialdehyde + phosphate + NADP(+) = 4-phospho-L-aspartate + NADPH + H(+) [RHEA:24284]
Step 3 of 3: homoserine dehydrogenase (EC 1.1.1.3). Genes: hom_2 (CLOACE_05850, A0A1E8F1G2), hom_1 (CLOACE_00080, A0A1E8F1X9)
  L-homoserine + NADP(+) = L-aspartate 4-semialdehyde + NADPH + H(+) [RHEA:15761]

Sub-pathway: L-methionine from L-homocysteine (MetH route)
Step 1 of 1: methionine synthase (EC 2.1.1.13). Genes: metH (CLOACE_13100, A0A1E8EZB3)
  (6S)-5-methyl-5,6,7,8-tetrahydrofolate + L-homocysteine = (6S)-5,6,7,8-tetrahydrofolate + L-methionine [RHEA:11172]

Sub-pathway: O-acetyl-L-homoserine from L-homoserine
Step 1 of 1: homoserine O-acetyltransferase (EC 2.3.1.31). Genes: metA (CLOACE_22010, A0A1E8EVH6)
  L-homoserine + acetyl-CoA = O-acetyl-L-homoserine + CoA [RHEA:13701]
